Organism: Ovis aries

Ligands in cell-cell communication lists:
1. C1QA: listed by ConnectomeDB2025; inferred from the human pair; PMID 32894219
2. C1QB: listed by ConnectomeDB2025; inferred from the human pair; PMID 32894219

Receptor: ADCY5